Regulon: Csa01g002880 targets
Species: Camelina sativa
Database: PlantRegMap
Method: promoter motif matches that lie in conserved elements or pass the FunTFBS conservation filter

Targets with a functional binding site (FunTFBS) (301):
Csa15g050380, Csa19g018500, Csa20g050410, Csa11g009030, Csa14g020120, Csa03g061160, Csa14g012230, Csa20g046120, Csa16g002070, Csa05g021390, Csa07g019670, Csa15g044490, Csa08g022530, Csa18g032020, Csa10g043200, Csa18g010410, Csa18g030850, Csa09g091790, Csa10g025460, Csa17g026790, Csa05g080090, Csa07g004080, Csa01g011590, Csa02g064490, Csa12g053230,
Csa08g002410, Csa15g044100, Csa07g011970, Csa07g032190, Csa06g020560, Csa19g015060, Csa02g022890, Csa16g041960, Csa19g036600, Csa06g039800, Csa02g068480, Csa09g039760, Csa09g011320, Csa09g067860, Csa17g060920, Csa07g066070, Csa20g021270, Csa16g047240, Csa16g045010, Csa16g026600, Csa02g047700, Csa10g046930, Csa03g056860, Csa02g055300, Csa11g078670,
Csa14g006370, Csa14g036150, Csa14g064500, Csa12g025500, Csa12g029350, Csa14g032150, Csa16g005490, Csa02g061890, Csa13g029050, Csa17g051930, Csa05g086190, Csa01g024780, Csa16g043680, Csa05g002870, Csa04g059440, Csa06g049040, Csa15g071620, Csa04g028800, Csa09g001280, Csa09g062280, Csa17g088350, Csa09g085880, Csa04g007560, Csa16g030880, Csa05g092200,
Csa11g082520, Csa06g021300, Csa13g050410, Csa17g015630, Csa17g005490, Csa13g047040, Csa06g021660, Csa03g028950, Csa16g046420, Csa18g022490, Csa19g007400, Csa16g004490, Csa14g026780, Csa15g014200, Csa11g019360, Csa10g044780, Csa08g050700, Csa01g029960, Csa02g059790, Csa12g001950, Csa01g003410, Csa03g031950, Csa07g053310, Csa16g035290, CRF5,
Csa01g025330, Csa19g005180, Csa16g012770, Csa04g011480, Csa19g014350, Csa07g007420, Csa16g022900, Csa04g030600, Csa09g005510, Csa17g014390, Csa19g005830, Csa16g037870, Csa12g082010, Csa15g019930, Csa16g007230, Csa03g019800, Csa09g096700, Csa15g014190, Csa20g017420, Csa05g068850, Csa19g036590, Csa13g010070, Csa05g029310, Csa10g031400, Csa17g009290,
Csa20g026020, Csa05g009660, Csa20g024840, Csa13g010060, Csa03g056580, Csa19g005300, Csa09g005500, Csa19g014340, Csa15g014690, Csa11g099370, Csa09g077160, Csa11g097320, Csa04g002230, Csa07g032530, Csa12g009730, Csa15g076830, Csa02g059310, Csa10g009050, Csa11g024770, Csa17g026200, Csa20g012950, Csa14g026100, Csa13g018140, Csa08g023890, Csa05g092900,
Csa09g001260, Csa14g038220, Csa06g024010, Csa17g094370, Csa02g075700, Csa17g001300, Csa17g034310, Csa08g018830, Csa08g002400, Csa17g037640, Csa11g052050, Csa08g005000, Csa08g011490, Csa11g092570, Csa03g024770, Csa06g036990, Csa01g016040, Csa20g002060, Csa18g018770, Csa14g059250, Csa02g061350, Csa15g034690, Csa18g022500, Csa03g013630, Csa14g025610,
Csa03g030590, Csa13g030750, Csa11g061450, Csa02g021830, Csa19g015000, Csa01g027540, Csa01g017980, Csa11g093010, Csa09g048050, Csa10g008250, Csa20g017510, Csa17g018480, Csa03g055240, CLE17, Csa01g011600, Csa18g034850, Csa16g044900, Csa15g006010, Csa07g054790, Csa01g012030, Csa01g017030, Csa17g013840, Csa07g036190, Csa04g022700, Csa01g002510,
Csa10g007690, Csa02g047630, Csa19g033600, Csa15g084160, Csa17g026190, Csa12g011610, Csa18g024080, Csa16g043440, Csa07g029430, Csa02g068050, Csa03g033690, Csa16g030840, Csa02g048980, Csa02g043240, Csa04g046790, Csa09g063010, Csa10g001860, Csa07g007000, Csa09g099360, Csa11g017890, Csa03g014180, Csa13g034060, Csa17g039350, Csa12g009140, Csa13g022680,
Csa08g009130, Csa15g006020, Csa14g058910, Csa08g010120, Csa11g094590, Csa09g099350, Csa03g031130, Csa19g054080, Csa19g057870, Csa11g009970, Csa20g040790, Csa03g015550, Csa02g067700, Csa14g025600, Csa05g020880, Csa10g016410, Csa20g011550, Csa18g023700, Csa07g065790, Csa16g043290, Csa04g042180, Csa15g017450, Csa07g051640, Csa01g030720, Csa04g046780,
Csa01g035120, Csa15g027300, Csa03g002550, Csa11g002050, Csa12g061420, Csa09g067910, Csa06g006490, Csa11g082680, Csa07g010970, Csa19g033890, Csa14g020130, Csa15g027290, Csa13g017560, Csa19g027050, Csa05g018790, Csa04g047800, Csa11g084280, Csa13g019750, Csa08g044470, Csa06g036980, Csa09g088960, Csa09g039560, Csa08g044090, Csa02g043250, Csa14g011720,
Csa05g035250, Csa03g027170, Csa18g022780, Csa07g053440, Csa09g068950, Csa14g007270, Csa10g009060, Csa01g041400, Csa17g037940, Csa03g033700, Csa11g059440, Csa16g015920, Csa01g030680, Csa02g049100, Csa09g072150, Csa07g003050, Csa08g056220, Csa14g035460, Csa11g084540, Csa09g059570, Csa09g041170, Csa11g094200, Csa11g004400, Csa06g037550, Csa01g015900,
Csa14g038210
